Pathway: Porphyrin metabolism - Pandoraea apista
KEGG pathway papi00860
Organism: Pandoraea apista (Prokaryotes > Bacteria > Betaproteobacteria > Pandoraea)
Genes are placed on KEGG's reference pathway by orthology. The organism may not use every step.
Class: Metabolism > Metabolism of cofactors and vitamins

Porphyrins are a group of chemical compounds with the backbone ring structure consisting of four linked pyrrole units. Metal complexes of porphyrins, as well as those of corrinoids with the one-carbon shorter ring structure, play important biological roles. They include iron-containing heme, magnesium-containing chlorophyll, nickel-containing coenzyme F430 and cobalt-containing cobamide (such as vitamin B12 coenzyme) as shown in this map.

## Heme biosynthesis, plants and bacteria, glutamate => heme (module M00121, partly present)
Step 1: L-Glutamate => L-Glutamyl-tRNA(Glu). tRNA(Glu) + L-Glutamate + ATP <=> L-Glutamyl-tRNA(Glu) + Diphosphate + AMP (R05578, EC 6.1.1.17). Catalysed by glutamyl-tRNA synthetase: SG18_17085.
Step 2: L-Glutamyl-tRNA(Glu) => (S)-4-Amino-5-oxopentanoate. L-Glutamyl-tRNA(Glu) + NADPH + H+ <=> (S)-4-Amino-5-oxopentanoate + tRNA(Glu) + NADP+ (R04109, EC 1.2.1.70). Catalysed by glutamyl-tRNA reductase: SG18_06420.
Step 3: (S)-4-Amino-5-oxopentanoate => 5-Aminolevulinate. 5-Aminolevulinate <=> (S)-4-Amino-5-oxopentanoate (R02272, EC 5.4.3.8). Catalysed by glutamate-1-semialdehyde 2,1-aminomutase: SG18_14525.
Step 4: 5-Aminolevulinate => Porphobilinogen. 2 5-Aminolevulinate <=> Porphobilinogen + 2 H2O (R00036, EC 4.2.1.24). Catalysed by porphobilinogen synthase: SG18_07140.
Step 5: Porphobilinogen => Hydroxymethylbilane. 4 Porphobilinogen + H2O <=> Hydroxymethylbilane + 4 Ammonia (R00084, EC 2.5.1.61). Catalysed by hydroxymethylbilane synthase: SG18_24610.
Step 6: Hydroxymethylbilane => Uroporphyrinogen III. Hydroxymethylbilane <=> Uroporphyrinogen III + H2O (R03165, EC 4.2.1.75). Catalysed by uroporphyrinogen-III synthase: SG18_24605.
Step 7: Uroporphyrinogen III => Coproporphyrinogen III. Uroporphyrinogen III <=> Coproporphyrinogen III + 4 CO2 (R03197, EC 4.1.1.37). Catalysed by uroporphyrinogen decarboxylase: SG18_08060.
Step 8: Coproporphyrinogen III => Protoporphyrinogen IX. Coproporphyrinogen III + Oxygen <=> Protoporphyrinogen IX + 2 CO2 + 2 H2O (R03220, EC 1.3.3.3). Catalysed by coproporphyrinogen III oxidase: SG18_02840. Alternatively: Coproporphyrinogen III + 2 S-Adenosyl-L-methionine <=> Protoporphyrinogen IX + 2 CO2 + 2 L-Methionine + 2 5'-Deoxyadenosine (R06895, EC 1.3.98.3). Catalysed by oxygen-independent coproporphyrinogen III oxidase: SG18_09735.
Step 9: Protoporphyrinogen IX => Protoporphyrin. Protoporphyrinogen IX + 3 Oxygen <=> Protoporphyrin + 3 Hydrogen peroxide (R03222, EC 1.3.3.4). Catalysed by protoporphyrinogen/coproporphyrinogen III oxidase: SG18_07645. Alternatively: Protoporphyrinogen IX + 3 Acceptor <=> Protoporphyrin + 3 Reduced acceptor (R12605, EC 1.3.99.-). Catalysed by protoporphyrinogen IX oxidase: SG18_07340, SG18_13110.
Step 10: Protoporphyrin => Heme. Reaction R00310. No gene is listed for this step.

## Further reactions
  Uroporphyrinogen III => Precorrin 2. 2 S-Adenosyl-L-methionine + Uroporphyrinogen III <=> 2 S-Adenosyl-L-homocysteine + Precorrin 2 (R03194, EC 2.1.1.107). Catalysed by uroporphyrin-III C-methyltransferase: SG18_02535, SG18_26280; uroporphyrin-III C-methyltransferase: SG18_24600.
  Coproporphyrinogen III => Coproporphyrin III. Coproporphyrinogen III + 3 Oxygen <=> Coproporphyrin III + 3 Hydrogen peroxide (R04178, EC 1.3.3.15). Catalysed by protoporphyrinogen/coproporphyrinogen III oxidase: SG18_07645.
  Uroporphyrinogen I => Coproporphyrinogen I. Uroporphyrinogen I <=> Coproporphyrinogen I + 4 CO2 (R04972, EC 4.1.1.37). Catalysed by uroporphyrinogen decarboxylase: SG18_08060.
  Heme => Heme O. Heme + H2O + trans,trans-Farnesyl diphosphate <=> Heme O + Diphosphate (R07411, EC 2.5.1.141). Catalysed by heme o synthase: SG18_11460.
  Heme O => Heme A. Heme O + H2O + 2 Acceptor <=> Heme A + 2 Reduced acceptor (R07412, EC 1.17.99.9). Catalysed by heme a synthase: SG18_11455.

## Modules complete in this genome
  Cobalamin biosynthesis, cobyrinate a,c-diamide => cobalamin (M00122)
